Glycerophospholipid metabolism in Pseudomonas pohangensis DSM 17875
Subsystem of EMBL GEMs Pseudomonas pohangensis DSM 17875, a genome-scale metabolic model of Pseudomonas pohangensis DSM 17875. It holds 112 reactions and 22 genes.
The model file names no subsystems; reactions are grouped by the subsystem or pathway that their identifiers have in BiGG, VMH, KEGG or MetaCyc, so a group may be only a fragment of its pathway.

- 2-Acyl-sn-glycero-3-phosphoethanolamine (n-C14:0) + ATP + Tetradecanoate (n-C14:0) -> AMP + Phosphatidylethanolamine (ditetradecanoyl, n-C14:0) + Diphosphate in the cytosol. 2-acyl-glycerophospho-ethanolamine acyltransferase (n-C14:0), encoded by WP_090192566.1.
- 2-Acyl-sn-glycero-3-phosphoethanolamine (n-C14:1) + ATP + Tetradecenoate (n-C14:1) -> AMP + Phosphatidylethanolamine (ditetradec-7-enoyl, n-C14:1) + Diphosphate in the cytosol. 2-acyl-glycerophospho-ethanolamine acyltransferase (n-C14:1), encoded by WP_090192566.1.
- 2-Acyl-sn-glycero-3-phosphoethanolamine (n-C16:0) + ATP + Hexadecanoate (n-C16:0) -> AMP + Phosphatidylethanolamine (dihexadecanoyl, n-C16:0) + Diphosphate in the cytosol. 2-acyl-glycerophospho-ethanolamine acyltransferase (n-C16:0) (EC 2.3.1.40), encoded by WP_090192566.1.
- 2-Acyl-sn-glycero-3-phosphoglycerol (n-C14:0) + ATP + Tetradecanoate (n-C14:0) -> AMP + Phosphatidylglycerol (ditetradecanoyl, n-C14:0) + Diphosphate in the cytosol. 2-acyl-glycerophospho-glycerol acyltransferase (n-C14:0), encoded by WP_090192566.1.
- 2-Acyl-sn-glycero-3-phosphoglycerol (n-C14:1) + ATP + Tetradecenoate (n-C14:1) -> AMP + Phosphatidylglycerol (ditetradec-7-enoyl, n-C14:1) + Diphosphate in the cytosol. 2-acyl-glycerophospho-glycerol acyltransferase (n-C14:1), encoded by WP_090192566.1.
- Dodecanoyl-ACP (n-C12:0ACP) + H+ + Phosphate -> Acyl carrier protein + Dodecanoly-phosphate (n-C12:0) in the cytosol. Acyl-(acyl carrier protein):phosphate acyltransferase (C12:0), encoded by WP_090194993.1 and WP_090195001.1.
- Dodecanoly-phosphate (n-C12:0) + Glycerol 3-phosphate -> 1-dodecanoyl-sn-glycerol 3-phosphate + H+ + Phosphate in the cytosol. Acyl-phosphate:glycerol-3-phosphate acyltransferase (C12:0), encoded by WP_090192606.1.
- 1-dodecanoyl-sn-glycerol 3-phosphate + Dodecanoyl-ACP (n-C12:0ACP) -> Acyl carrier protein + 1,2-didodecanoyl-sn-glycerol 3-phosphate in the cytosol. 1-tetradecanoyl-sn-glycerol 3-phosphate O-acyltransferase (n-C12:0) (EC 2.3.1.51), encoded by WP_090193445.1 or WP_090194302.1.
- CTP + H+ + 1,2-didodecanoyl-sn-glycerol 3-phosphate -> CDP-1,2-didodecanoylglycerol + Diphosphate in the cytosol. CDP-diacylglycerol synthetase (n-C12:0) (EC 2.7.7.41), encoded by WP_090195825.1.
- CDP-1,2-didodecanoylglycerol + Glycerol 3-phosphate -> CMP + H+ + Phosphatidylglycerophosphate (didodecanoyl, n-C12:0) in the cytosol. Phosphatidylglycerol synthase (n-C12:0) (EC 2.7.8.5), encoded by WP_090193524.1 or WP_090198914.1.
- H2O + Phosphatidylglycerophosphate (didodecanoyl, n-C12:0) -> Phosphatidylglycerol (didodecanoyl, n-C12:0) + Phosphate in the cytosol. Phosphatidylglycerol phosphate phosphatase (n-C14:0) (EC 3.1.3.27), encoded by WP_090192695.1.
- CDP-1,2-didodecanoylglycerol + L-Serine -> CMP + H+ + Phosphatidylserine (didodecanoyl, n-C12:0) in the cytosol. Phosphatidylserine syntase (n-C12:0) (EC 2.7.8.8), encoded by WP_090195983.1.
- H+ + Phosphatidylserine (didodecanoyl, n-C12:0) -> CO2 + Phosphatidylethanolamine (didodecanoyl, n-C12:0) in the cytosol. Phosphatidylserine decarboxylase (n-C12:0) (EC 4.1.1.65), encoded by WP_090196367.1.
- H2O + 1,2-didodecanoyl-sn-glycerol 3-phosphate -> 1,2-Diacyl-sn-glycerol (didodecanoyl, n-C12:0) + Phosphate in the cytosol. Phosphatidate phosphatase (n-C12:0), no gene assigned.
- 1,2-Diacyl-sn-glycerol (didodecanoyl, n-C12:0) + ATP -> ADP + H+ + 1,2-didodecanoyl-sn-glycerol 3-phosphate in the cytosol. Diacylglycerol kinase (n-C12:0), encoded by WP_090195705.1.
- H+ + Myristoyl-ACP (n-C14:0ACP) + Phosphate -> Acyl carrier protein + Tetradecanoyl-phosphate (n-C14:0) in the cytosol. Acyl-(acyl carrier protein):phosphate acyltransferase (C14:0), encoded by WP_090194993.1 and WP_090195001.1.
- Glycerol 3-phosphate + Tetradecanoyl-phosphate (n-C14:0) -> 1-tetradecanoyl-sn-glycerol 3-phosphate + H+ + Phosphate in the cytosol. Acyl-phosphate:glycerol-3-phosphate acyltransferase (C14:0), encoded by WP_090192606.1.
- 1-tetradecanoyl-sn-glycerol 3-phosphate + Myristoyl-ACP (n-C14:0ACP) -> Acyl carrier protein + 1,2-ditetradecanoyl-sn-glycerol 3-phosphate in the cytosol. 1-tetradecanoyl-sn-glycerol 3-phosphate O-acyltransferase (n-C14:0) (EC 2.3.1.51), encoded by WP_090193445.1.
- H2O + 1,2-ditetradecanoyl-sn-glycerol 3-phosphate -> 1,2-Diacyl-sn-glycerol (ditetradecanoyl, n-C14:0) + Phosphate in the cytosol. Phosphatidate phosphatase (n-C14:0), no gene assigned.
- 1,2-Diacyl-sn-glycerol (ditetradecanoyl, n-C14:0) + ATP -> ADP + H+ + 1,2-ditetradecanoyl-sn-glycerol 3-phosphate in the cytosol. Diacylglycerol kinase (n-C14:0), encoded by WP_090195705.1.
- H+ + Phosphate + Cis-tetradec-7-enoyl-[acyl-carrier protein] (n-C14:1) -> Acyl carrier protein + Tetradecanoyl-phosphate (n-C14:1) in the cytosol. Acyl-(acyl carrier protein):phosphate acyltransferase (C14:1), encoded by WP_090194993.1 and WP_090195001.1.
- Glycerol 3-phosphate + Tetradecanoyl-phosphate (n-C14:1) -> 1-tetradec-7-enoyl-sn-glycerol 3-phosphate + H+ + Phosphate in the cytosol. Acyl-phosphate:glycerol-3-phosphate acyltransferase (C14:1), encoded by WP_090192606.1.
- 1-tetradec-7-enoyl-sn-glycerol 3-phosphate + Cis-tetradec-7-enoyl-[acyl-carrier protein] (n-C14:1) -> Acyl carrier protein + 1,2-ditetradec-7-enoyl-sn-glycerol 3-phosphate in the cytosol. 1-tetradec-7-enoyl-sn-glycerol 3-phosphate O-acyltransferase (n-C14:1) (EC 2.3.1.51), encoded by WP_090193445.1.
- H2O + 1,2-ditetradec-7-enoyl-sn-glycerol 3-phosphate -> 1,2-Diacyl-sn-glycerol (ditetradec-7-enoyl, n-C14:1) + Phosphate in the cytosol. Phosphatidate phosphatase (n-C14:1), no gene assigned.
- 1,2-Diacyl-sn-glycerol (ditetradec-7-enoyl, n-C14:1) + ATP -> ADP + H+ + 1,2-ditetradec-7-enoyl-sn-glycerol 3-phosphate in the cytosol. Diacylglycerol kinase (n-C14:1), encoded by WP_090195705.1.
- H+ + Palmitoyl-ACP (n-C16:0ACP) + Phosphate -> Acyl carrier protein + Hexadecanoyl-phosphate (n-C16:0) in the cytosol. Acyl-(acyl carrier protein):phosphate acyltransferase (C16:0), encoded by WP_090194993.1 and WP_090195001.1.
- Glycerol 3-phosphate + Hexadecanoyl-phosphate (n-C16:0) -> 1-hexadecanoyl-sn-glycerol 3-phosphate + H+ + Phosphate in the cytosol. Acyl-phosphate:glycerol-3-phosphate acyltransferase (C16:0), encoded by WP_090192606.1.
- 1-hexadecanoyl-sn-glycerol 3-phosphate + Palmitoyl-ACP (n-C16:0ACP) -> Acyl carrier protein + 1,2-dihexadecanoyl-sn-glycerol 3-phosphate in the cytosol. 1-hexadecanoyl-sn-glycerol 3-phosphate O-acyltransferase (n-C16:0) (EC 2.3.1.51), encoded by WP_090193445.1 or WP_090194302.1 or WP_090198008.1.
- CTP + H+ + 1,2-dihexadecanoyl-sn-glycerol 3-phosphate -> CDP-1,2-dihexadecanoylglycerol + Diphosphate in the cytosol. CDP-diacylglycerol synthetase (n-C16:0) (EC 2.7.7.41), encoded by WP_090195825.1.
- CDP-1,2-dihexadecanoylglycerol + Myo-Inositol -> CMP + H+ + Phosphatidyl 1D myo inositol in the cytosol. CDPPT160, no gene assigned.
- CDP-1,2-dihexadecanoylglycerol + Glycerol 3-phosphate -> CMP + H+ + Phosphatidylglycerophosphate (dihexadecanoyl, n-C16:0) in the cytosol. Phosphatidylglycerol synthase (n-C16:0) (EC 2.7.8.5), encoded by WP_090193524.1 or WP_090198914.1.
- H2O + Phosphatidylglycerophosphate (dihexadecanoyl, n-C16:0) -> Phosphatidylglycerol (dihexadecanoyl, n-C16:0) + Phosphate in the cytosol. Phosphatidylglycerol phosphate phosphatase (n-C16:0) (EC 3.1.3.27), encoded by WP_090192695.1.
- CDP-1,2-dihexadecanoylglycerol + L-Serine -> CMP + H+ + Phosphatidylserine (dihexadecanoyl, n-C16:0) in the cytosol. Phosphatidylserine syntase (n-C16:0) (EC 2.7.8.8), encoded by WP_090195983.1.
- H+ + Phosphatidylserine (dihexadecanoyl, n-C16:0) -> CO2 + Phosphatidylethanolamine (dihexadecanoyl, n-C16:0) in the cytosol. Phosphatidylserine decarboxylase (n-C16:0) (EC 4.1.1.65), encoded by WP_090196367.1.
- H+ + Cis-hexadec-9-enoyl-[acyl-carrier protein] (n-C16:1) + Phosphate -> Acyl carrier protein + Hexadecanoyl-phosphate (n-C16:1) in the cytosol. Acyl-(acyl carrier protein):phosphate acyltransferase (C16:1), encoded by WP_090194993.1 and WP_090195001.1.
- Glycerol 3-phosphate + Hexadecanoyl-phosphate (n-C16:1) -> 1-hexadec-9-enoyl-sn-glycerol 3-phosphate + H+ + Phosphate in the cytosol. Acyl-phosphate:glycerol-3-phosphate acyltransferase (C16:1), encoded by WP_090192606.1.
- 1-hexadec-9-enoyl-sn-glycerol 3-phosphate + Cis-hexadec-9-enoyl-[acyl-carrier protein] (n-C16:1) -> Acyl carrier protein + 1,2-dihexadec-9-enoyl-sn-glycerol 3-phosphate in the cytosol. 1-hexadec-7-enoyl-sn-glycerol 3-phosphate O-acyltransferase (n-C16:1) (EC 2.3.1.51), encoded by WP_090193445.1 or WP_090194302.1.
- CTP + H+ + 1,2-dihexadec-9-enoyl-sn-glycerol 3-phosphate -> CDP-1,2-dihexadec-9-enoylglycerol + Diphosphate in the cytosol. CDP-diacylglycerol synthetase (n-C16:1) (EC 2.7.7.41), encoded by WP_090195825.1.
- CDP-1,2-dihexadec-9-enoylglycerol + Glycerol 3-phosphate -> CMP + H+ + Phosphatidylglycerophosphate (dihexadec-9-enoyl, n-C16:1) in the cytosol. Phosphatidylglycerol synthase (n-C16:1) (EC 2.7.8.5), encoded by WP_090193524.1 or WP_090198914.1.
- H2O + Phosphatidylglycerophosphate (dihexadec-9-enoyl, n-C16:1) -> Phosphatidylglycerol (dihexadec-9-enoyl, n-C16:1) + Phosphate in the cytosol. Phosphatidylglycerol phosphate phosphatase (n-C16:1) (EC 3.1.3.27), encoded by WP_090192695.1.
- CDP-1,2-dihexadec-9-enoylglycerol + L-Serine -> CMP + H+ + Phosphatidylserine (dihexadec-9-enoyl, n-C16:1) in the cytosol. Phosphatidylserine syntase (n-C16:1) (EC 2.7.8.8), encoded by WP_090195983.1.
- H+ + Phosphatidylserine (dihexadec-9-enoyl, n-C16:1) -> CO2 + Phosphatidylethanolamine (dihexadec-9enoyl, n-C16:1) in the cytosol. Phosphatidylserine decarboxylase (n-C16:1) (EC 4.1.1.65), encoded by WP_090196367.1.
- H+ + Octadecanoyl-ACP (n-C18:0ACP) + Phosphate -> Acyl carrier protein + Octadecanoyl-phosphate (n-C18:0) in the cytosol. Acyl-(acyl carrier protein):phosphate acyltransferase (C18:0), encoded by WP_090194993.1 and WP_090195001.1.
- Glycerol 3-phosphate + Octadecanoyl-phosphate (n-C18:0) -> 1-octadecanoyl-sn-glycerol 3-phosphate + H+ + Phosphate in the cytosol. Acyl-phosphate:glycerol-3-phosphate acyltransferase (C18:0), encoded by WP_090192606.1.
- 1-octadecanoyl-sn-glycerol 3-phosphate + Octadecanoyl-ACP (n-C18:0ACP) -> Acyl carrier protein + 1,2-dioctadecanoyl-sn-glycerol 3-phosphate in the cytosol. 1-octadecanoyl-sn-glycerol 3-phosphate O-acyltransferase (n-C18:0) (EC 2.3.1.51), encoded by WP_090193445.1 or WP_090194302.1.
- CTP + H+ + 1,2-dioctadecanoyl-sn-glycerol 3-phosphate -> CDP-1,2-dioctadecanoylglycerol + Diphosphate in the cytosol. CDP-diacylglycerol synthetase (n-C18:0) (EC 2.7.7.41), encoded by WP_090195825.1.
- CDP-1,2-dioctadecanoylglycerol + Glycerol 3-phosphate -> CMP + H+ + Phosphatidylglycerophosphate (dioctadecanoyl, n-C18:0) in the cytosol. Phosphatidylglycerol synthase (n-C18:0) (EC 2.7.8.5), encoded by WP_090193524.1 or WP_090198914.1.
- H2O + Phosphatidylglycerophosphate (dioctadecanoyl, n-C18:0) -> Phosphatidylglycerol (dioctadecanoyl, n-C18:0) + Phosphate in the cytosol. Phosphatidylglycerol phosphate phosphatase (n-C18:0) (EC 3.1.3.27), encoded by WP_090192695.1.
- CDP-1,2-dioctadecanoylglycerol + L-Serine -> CMP + H+ + Phosphatidylserine (dioctadecanoyl, n-C18:0) in the cytosol. Phosphatidylserine syntase (n-C18:0) (EC 2.7.8.8), encoded by WP_090195983.1.
- H+ + Phosphatidylserine (dioctadecanoyl, n-C18:0) -> CO2 + Phosphatidylethanolamine (dioctadecanoyl, n-C18:0) in the cytosol. Phosphatidylserine decarboxylase (n-C18:0) (EC 4.1.1.65), encoded by WP_090196367.1.
- H2O + 1,2-dioctadecanoyl-sn-glycerol 3-phosphate -> 1,2-Diacyl-sn-glycerol (dioctadecanoyl, n-C18:0) + Phosphate in the cytosol. Phosphatidate phosphatase (n-C18:0), no gene assigned.
- 1,2-Diacyl-sn-glycerol (dioctadecanoyl, n-C18:0) + ATP -> ADP + H+ + 1,2-dioctadecanoyl-sn-glycerol 3-phosphate in the cytosol. Diacylglycerol kinase (n-C18:0), encoded by WP_090195705.1.
- H+ + Cis-octadec-11-enoyl-[acyl-carrier protein] (n-C18:1) + Phosphate -> Acyl carrier protein + Octadecanoyl-phosphate (n-C18:1) in the cytosol. Acyl-(acyl carrier protein):phosphate acyltransferase (C18:1), encoded by WP_090194993.1 and WP_090195001.1.
- Glycerol 3-phosphate + Octadecanoyl-phosphate (n-C18:1) -> 1-octadec-11-enoyl-sn-glycerol 3-phosphate + H+ + Phosphate in the cytosol. Acyl-phosphate:glycerol-3-phosphate acyltransferase (C18:1), encoded by WP_090192606.1.
- 1-octadec-11-enoyl-sn-glycerol 3-phosphate + Cis-octadec-11-enoyl-[acyl-carrier protein] (n-C18:1) -> Acyl carrier protein + 1,2-dioctadec-11-enoyl-sn-glycerol 3-phosphate in the cytosol. 1-octadec-7-enoyl-sn-glycerol 3-phosphate O-acyltransferase (n-C18:1) (EC 2.3.1.51), encoded by WP_090193445.1 or WP_090194302.1.
- CTP + H+ + 1,2-dioctadec-11-enoyl-sn-glycerol 3-phosphate -> CDP-1,2-dioctadec-11-enoylglycerol + Diphosphate in the cytosol. CDP-diacylglycerol synthetase (n-C18:1) (EC 2.7.7.41), encoded by WP_090195825.1.
- CDP-1,2-dioctadec-11-enoylglycerol + Glycerol 3-phosphate -> CMP + H+ + Phosphatidylglycerophosphate (dioctadec-11-enoyl, n-C18:1) in the cytosol. Phosphatidylglycerol synthase (n-C18:1) (EC 2.7.8.5), encoded by WP_090193524.1 or WP_090198914.1.
- H2O + Phosphatidylglycerophosphate (dioctadec-11-enoyl, n-C18:1) -> Phosphatidylglycerol (dioctadec-11-enoyl, n-C18:1) + Phosphate in the cytosol. Phosphatidylglycerol phosphate phosphatase (n-C18:1) (EC 3.1.3.27), encoded by WP_090192695.1.
- CDP-1,2-dioctadec-11-enoylglycerol + L-Serine -> CMP + H+ + Phosphatidylserine (dioctadec-11-enoyl, n-C18:1) in the cytosol. Phosphatidylserine syntase (n-C18:1) (EC 2.7.8.8), encoded by WP_090195983.1.
- H+ + Phosphatidylserine (dioctadec-11-enoyl, n-C18:1) -> CO2 + Phosphatidylethanolamine (dioctadec-11-enoyl, n-C18:1) in the cytosol. Phosphatidylserine decarboxylase (n-C18:1) (EC 4.1.1.65), encoded by WP_090196367.1.
- 1,2-Diacyl-sn-glycerol (dihexadecanoyl, n-C16:0) + ATP -> ADP + H+ + 1,2-dihexadecanoyl-sn-glycerol 3-phosphate in the cytosol. Diacylglycerol kinase (n-C16:0) (EC 2.7.1.107), encoded by WP_090195705.1.
- 1,2-Diacyl-sn-glycerol (dihexadec-9-enoyl, n-C16:1) + ATP -> ADP + H+ + 1,2-dihexadec-9-enoyl-sn-glycerol 3-phosphate in the cytosol. Diacylglycerol kinase (n-C16:1), encoded by WP_090195705.1.
- 1,2-Diacyl-sn-glycerol (dioctadec-11-enoyl, n-C18:1) + ATP -> ADP + H+ + 1,2-dioctadec-11-enoyl-sn-glycerol 3-phosphate in the cytosol. Diacylglycerol kinase (n-C18:1), encoded by WP_090195705.1.
- Glycerophosphoglycerol + H2O -> Glycerol + Glycerol 3-phosphate + H+ in the cytosol. Glycerophosphodiester phosphodiesterase (Glycerophosphoglycerol) (EC 3.1.4.46), encoded by WP_090195057.1.
- Dodecanoyl-ACP (n-C12:0ACP) + Glycerol 3-phosphate -> 1-dodecanoyl-sn-glycerol 3-phosphate + Acyl carrier protein in the cytosol. Glycerol-3-phosphate acyltransferase (C12:0) (EC 2.3.1.15), encoded by WP_090195882.1.
- Glycerol 3-phosphate + Palmitoyl-ACP (n-C16:0ACP) -> 1-hexadecanoyl-sn-glycerol 3-phosphate + Acyl carrier protein in the cytosol. Glycerol-3-phosphate acyltransferase (C16:0) (EC 2.3.1.15), encoded by WP_090195882.1 or WP_090197537.1.
- Glycerol 3-phosphate + Cis-hexadec-9-enoyl-[acyl-carrier protein] (n-C16:1) -> 1-hexadec-9-enoyl-sn-glycerol 3-phosphate + Acyl carrier protein in the cytosol. Glycerol-3-phosphate acyltransferase (C16:1) (EC 2.3.1.15), encoded by WP_090195882.1 or WP_090197537.1.
- Glycerol 3-phosphate + Octadecanoyl-ACP (n-C18:0ACP) -> 1-octadecanoyl-sn-glycerol 3-phosphate + Acyl carrier protein in the cytosol. Glycerol-3-phosphate acyltransferase (C18:0) (EC 2.3.1.15), encoded by WP_090195882.1 or WP_090197537.1.
- Glycerol 3-phosphate + Cis-octadec-11-enoyl-[acyl-carrier protein] (n-C18:1) -> 1-octadec-11-enoyl-sn-glycerol 3-phosphate + Acyl carrier protein in the cytosol. Glycerol-3-phosphate acyltransferase (C18:1) (EC 2.3.1.15), encoded by WP_090195882.1 or WP_090197537.1.
- Glycerol 3-phosphate + NAD+ <-> Dihydroxyacetone phosphate + H+ + NADH in the cytosol. Glycerol-3-phosphate dehydrogenase (NAD) (EC 1.1.1.94), encoded by WP_090192579.1 or WP_090195197.1.
- Glycerol 3-phosphate + Menaquinone 7 -> Dihydroxyacetone phosphate + Menaquinol 7 in the cytosol. Glycerol 3 phosphate dehydrogenase  menaquinone 7, encoded by WP_090195197.1.
- H2O + Phosphatidylglycerophosphate (didodecanoyl, n-C12:0) -> Phosphatidylglycerol (didodecanoyl, n-C12:0) + Phosphate in the periplasm. Phosphatidylglycerol phosphate phosphatase (periplasm, n-C14:0) (EC 3.1.3.27), encoded by WP_090192695.1.
- 2 Phosphatidylglycerol (didodecanoyl, n-C12:0) <-> Cardiolipin (tetradodecanoyl, n-C12:0) + Glycerol in the periplasm. Cardiolipin synthase (periplasmic, n-C12:0), encoded by WP_090193028.1 or WP_090199097.1.
- Cardiolipin (tetradodecanoyl, n-C12:0) + H2O -> H+ + 1,2-didodecanoyl-sn-glycerol 3-phosphate + Phosphatidylglycerol (didodecanoyl, n-C12:0) in the periplasm. Cardiolipin hydrolase (periplasm, n-C12:0), no gene assigned.
- H2O + 1,2-didodecanoyl-sn-glycerol 3-phosphate -> 1-dodecanoyl-sn-glycerol 3-phosphate + Dodecanoate (n-C12:0) + H+ in the periplasm. Phospholipase A2 (phosphatidate, n-C12:0) (periplasm) (EC 3.1.1.4), no gene assigned.
- 1-dodecanoyl-sn-glycerol 3-phosphate + H2O -> Dodecanoate (n-C12:0) + Glycerol 3-phosphate + H+ in the periplasm. Lysophospholipase L1 (2-acylglycerophosphotidate, n-C12:0) (periplasm) (EC 3.1.1.5), encoded by WP_090198786.1.
- 2 Phosphatidylglycerol (dihexadecanoyl, n-C16:0) <-> Cardiolipin (tetrahexadecanoyl, n-C16:0) + Glycerol in the periplasm. Cardiolipin synthase (periplasmic, n-C16:0), encoded by WP_090193028.1 or WP_090199097.1.
- Cardiolipin (tetrahexadecanoyl, n-C16:0) + H2O -> H+ + 1,2-dihexadecanoyl-sn-glycerol 3-phosphate + Phosphatidylglycerol (dihexadecanoyl, n-C16:0) in the periplasm. Cardiolipin hydrolase (periplasm, n-C16:0), no gene assigned.
- H2O + 1,2-dihexadecanoyl-sn-glycerol 3-phosphate -> 1-hexadecanoyl-sn-glycerol 3-phosphate + H+ + Hexadecanoate (n-C16:0) in the periplasm. Phospholipase A2 (phosphatidate, n-C16:0) (periplasm) (EC 3.1.1.4), no gene assigned.
- 1-hexadecanoyl-sn-glycerol 3-phosphate + H2O -> Glycerol 3-phosphate + H+ + Hexadecanoate (n-C16:0) in the periplasm. Lysophospholipase L1 (2-acylglycerophosphotidate, n-C16:0) (periplasm) (EC 3.1.1.5), encoded by WP_090198786.1.
- H2O + Phosphatidylglycerol (dihexadecanoyl, n-C16:0) -> 1-Acyl-sn-glycero-3-phosphoglycerol (n-C16:0) + H+ + Hexadecanoate (n-C16:0) in the periplasm. Phospholipase A2 (phosphatidylglycerol, n-C16:0) (periplasm), no gene assigned.
- 1-Acyl-sn-glycero-3-phosphoglycerol (n-C16:0) + H2O -> Glycerophosphoglycerol + H+ + Hexadecanoate (n-C16:0) in the periplasm. Lysophospholipase L1 (2-acylglycerophosphoglycerol, n-C16:0) (periplasm), encoded by WP_090198786.1.
- 2 Phosphatidylglycerol (dihexadec-9-enoyl, n-C16:1) <-> Cardiolipin (tetrahexadec-9-enoyl, n-C16:1) + Glycerol in the periplasm. Cardiolipin synthase (periplasmic, n-C16:1), encoded by WP_090193028.1 or WP_090199097.1.
- Cardiolipin (tetrahexadec-9-enoyl, n-C16:1) + H2O -> H+ + 1,2-dihexadec-9-enoyl-sn-glycerol 3-phosphate + Phosphatidylglycerol (dihexadec-9-enoyl, n-C16:1) in the periplasm. Cardiolipin hydrolase (periplasm, n-C16:1), no gene assigned.
- H2O + 1,2-dihexadec-9-enoyl-sn-glycerol 3-phosphate -> 1-hexadec-9-enoyl-sn-glycerol 3-phosphate + H+ + Hexadecenoate (n-C16:1) in the periplasm. Phospholipase A2 (phosphatidate, n-C16:1) (periplasm), no gene assigned.
- 1-hexadec-9-enoyl-sn-glycerol 3-phosphate + H2O -> Glycerol 3-phosphate + H+ + Hexadecenoate (n-C16:1) in the periplasm. Lysophospholipase L1 (2-acylglycerophosphotidate, n-C16:1) (periplasm), encoded by WP_090198786.1.
- 2 Phosphatidylglycerol (dioctadecanoyl, n-C18:0) <-> Cardiolipin (tetraoctadecanoyl, n-C18:0) + Glycerol in the periplasm. Cardiolipin synthase (periplasmic, n-C18:0), encoded by WP_090193028.1 or WP_090199097.1.
- Cardiolipin (tetraoctadecanoyl, n-C18:0) + H2O -> H+ + 1,2-dioctadecanoyl-sn-glycerol 3-phosphate + Phosphatidylglycerol (dioctadecanoyl, n-C18:0) in the periplasm. Cardiolipin hydrolase (periplasm, n-C18:0), no gene assigned.
- H2O + 1,2-dioctadecanoyl-sn-glycerol 3-phosphate -> 1-octadecanoyl-sn-glycerol 3-phosphate + H+ + Octadecanoate (n-C18:0) in the periplasm. Phospholipase A2 (phosphatidate, n-C18:0) (periplasm) (EC 3.1.1.4), no gene assigned.
- 1-octadecanoyl-sn-glycerol 3-phosphate + H2O -> Glycerol 3-phosphate + H+ + Octadecanoate (n-C18:0) in the periplasm. Lysophospholipase L1 (2-acylglycerophosphotidate, n-C18:0) (periplasm) (EC 3.1.1.5), encoded by WP_090198786.1.
- 2 Phosphatidylglycerol (dioctadec-11-enoyl, n-C18:1) <-> Cardiolipin (tetraoctadec-11-enoyl, n-C18:1) + Glycerol in the periplasm. Cardiolipin synthase (periplasmic, n-C18:1), encoded by WP_090193028.1 or WP_090199097.1.
- Cardiolipin (tetraoctadec-11-enoyl, n-C18:1) + H2O -> H+ + 1,2-dioctadec-11-enoyl-sn-glycerol 3-phosphate + Phosphatidylglycerol (dioctadec-11-enoyl, n-C18:1) in the periplasm. Cardiolipin hydrolase (periplasm, n-C18:1), no gene assigned.
- H2O + 1,2-dioctadec-11-enoyl-sn-glycerol 3-phosphate -> 1-octadec-11-enoyl-sn-glycerol 3-phosphate + H+ + Octadecenoate (n-C18:1) in the periplasm. Phospholipase A2 (phosphatidate, n-C18:1) (periplasm), no gene assigned.
- 1-octadec-11-enoyl-sn-glycerol 3-phosphate + H2O -> Glycerol 3-phosphate + H+ + Octadecenoate (n-C18:1) in the periplasm. Lysophospholipase L1 (2-acylglycerophosphotidate, n-C18:1) (periplasm), encoded by WP_090198786.1.
- H2O + Phosphatidylglycerophosphate (dihexadecanoyl, n-C16:0) -> Phosphatidylglycerol (dihexadecanoyl, n-C16:0) + Phosphate in the periplasm. Phosphatidylglycerol phosphate phosphatase (periplasm, n-C16:0) (EC 3.1.3.27), encoded by WP_090192695.1.
- H2O + Phosphatidylglycerophosphate (dihexadec-9-enoyl, n-C16:1) -> Phosphatidylglycerol (dihexadec-9-enoyl, n-C16:1) + Phosphate in the periplasm. Phosphatidylglycerol phosphate phosphatase (periplasm, n-C16:1) (EC 3.1.3.27), encoded by WP_090192695.1.
- H2O + Phosphatidylglycerophosphate (dioctadecanoyl, n-C18:0) -> Phosphatidylglycerol (dioctadecanoyl, n-C18:0) + Phosphate in the periplasm. Phosphatidylglycerol phosphate phosphatase (periplasm, n-C18:0) (EC 3.1.3.27), encoded by WP_090192695.1.
- H2O + Phosphatidylglycerophosphate (dioctadec-11-enoyl, n-C18:1) -> Phosphatidylglycerol (dioctadec-11-enoyl, n-C18:1) + Phosphate in the periplasm. Phosphatidylglycerol phosphate phosphatase (periplasm, n-C18:1) (EC 3.1.3.27), encoded by WP_090192695.1.
- H2O + Phosphatidylethanolamine (ditetradecanoyl, n-C14:0) -> 2-Acyl-sn-glycero-3-phosphoethanolamine (n-C14:0) + H+ + Tetradecanoate (n-C14:0) in the periplasm. Phospholipase A1 (phosphatidylethanolamine, n-C14:0) (periplasm), no gene assigned.
- H2O + Phosphatidylethanolamine (ditetradec-7-enoyl, n-C14:1) -> 2-Acyl-sn-glycero-3-phosphoethanolamine (n-C14:1) + H+ + Tetradecenoate (n-C14:1) in the periplasm. Phospholipase A1 (phosphatidylethanolamine, n-C14:1) (periplasm), no gene assigned.
- H2O + Phosphatidylglycerol (ditetradecanoyl, n-C14:0) -> 2-Acyl-sn-glycero-3-phosphoglycerol (n-C14:0) + H+ + Tetradecanoate (n-C14:0) in the periplasm. Phospholipase A1 (phosphatidylglycerol, n-C14:0) (periplasm), no gene assigned.
- H2O + Phosphatidylglycerol (ditetradec-7-enoyl, n-C14:1) -> 2-Acyl-sn-glycero-3-phosphoglycerol (n-C14:1) + H+ + Tetradecenoate (n-C14:1) in the periplasm. Phospholipase A1 (phosphatidylglycerol, n-C14:1) (periplasm), no gene assigned.
- H2O + 1,2-ditetradecanoyl-sn-glycerol 3-phosphate -> 1-tetradecanoyl-sn-glycerol 3-phosphate + H+ + Tetradecanoate (n-C14:0) in the periplasm. Phospholipase A2 (phosphatidate, n-C14:0) (periplasm) (EC 3.1.1.4), no gene assigned.
- 1-tetradecanoyl-sn-glycerol 3-phosphate + H2O -> Glycerol 3-phosphate + H+ + Tetradecanoate (n-C14:0) in the periplasm. Lysophospholipase L1 (2-acylglycerophosphotidate, n-C14:0) (periplasm) (EC 3.1.1.5), encoded by WP_090198786.1.
- H2O + 1,2-ditetradec-7-enoyl-sn-glycerol 3-phosphate -> 1-tetradec-7-enoyl-sn-glycerol 3-phosphate + H+ + Tetradecenoate (n-C14:1) in the periplasm. Phospholipase A2 (phosphatidate, n-C14:1) (periplasm) (EC 3.1.1.4), no gene assigned.
- 1-tetradec-7-enoyl-sn-glycerol 3-phosphate + H2O -> Glycerol 3-phosphate + H+ + Tetradecenoate (n-C14:1) in the periplasm. Lysophospholipase L1 (2-acylglycerophosphotidate, n-C14:1) (periplasm) (EC 3.1.1.5), encoded by WP_090198786.1.
- H2O + Phosphatidylethanolamine (didodecanoyl, n-C12:0) -> 1-Acyl-sn-glycero-3-phosphoethanolamine (n-C12:0) + Dodecanoate (n-C12:0) + H+ in the periplasm. Phospholipase A2 (phosphatidylethanolamine, n-C12:0) (periplasm), no gene assigned.
- 1-Acyl-sn-glycero-3-phosphoethanolamine (n-C12:0) + H2O -> Dodecanoate (n-C12:0) + Sn-Glycero-3-phosphoethanolamine + H+ in the periplasm. Lysophospholipase L1 (2-acylglycerophosphoethanolamine, n-C12:0) (periplasm), encoded by WP_090198786.1.
- H2O + Phosphatidylethanolamine (dihexadecanoyl, n-C16:0) -> 1-Acyl-sn-glycero-3-phosphoethanolamine (n-C16:0) + H+ + Hexadecanoate (n-C16:0) in the periplasm. Phospholipase A2 (phosphatidylethanolamine, n-C16:0) (periplasm), no gene assigned.
- 1-Acyl-sn-glycero-3-phosphoethanolamine (n-C16:0) + H2O -> Sn-Glycero-3-phosphoethanolamine + H+ + Hexadecanoate (n-C16:0) in the periplasm. Lysophospholipase L1 (2-acylglycerophosphoethanolamine, n-C16:0) (periplasm), encoded by WP_090198786.1.
- H2O + Phosphatidylethanolamine (dioctadecanoyl, n-C18:0) -> 1-Acyl-sn-glycero-3-phosphoethanolamine (n-C18:0) + H+ + Octadecanoate (n-C18:0) in the periplasm. Phospholipase A2 (phosphatidylethanolamine, n-C18:0) (periplasm), no gene assigned.
- 1-Acyl-sn-glycero-3-phosphoethanolamine (n-C18:0) + H2O -> Sn-Glycero-3-phosphoethanolamine + H+ + Octadecanoate (n-C18:0) in the periplasm. Lysophospholipase L1 (2-acylglycerophosphoethanolamine, n-C18:0) (periplasm), encoded by WP_090198786.1.